Isopentenyl diphosphate biosynthesis via mevalonate pathway in Pseudocohnilembus persalinus

Class: Isoprenoid biosynthesis. Proteins placed by automatic annotation (unreviewed entries).

Other members. Genes: PPERSA_03541 (A0A0V0Q863), PPERSA_06742 (A0A0V0QSC7)
